4-aminobutanoate degradation in Ophiocordyceps australis

Class: Amino-acid degradation. Proteins placed by automatic annotation (unreviewed entries).

Member: succinate-semialdehyde dehydrogenase (NAD(+)) (EC 1.2.1.24); succinate-semialdehyde dehydrogenase [NAD(P)(+)] (EC 1.2.1.16); succinate-semialdehyde dehydrogenase (NADP(+)) (EC 1.2.1.79). Genes: CDD81_3151 (A0A2C5XXQ0), CDD82_5599 (A0A2C5Z1L2)
  succinate semialdehyde + NAD(+) + H2O = succinate + NADH + 2 H(+) [RHEA:13217]
  succinate semialdehyde + NADP(+) + H2O = succinate + NADPH + 2 H(+) [RHEA:13213]
